Set: KEGG_ACETYLORNITHINE_AMINOTRANSFERASE
Species: Populus trichocarpa
Database: PlantGSEA
Description: acetylornithine aminotransferase

Genes (2):
- Potri.005G095800
- Potri.017G053500
